A KEGG organism pathway
Organism: Bifidobacterium animalis subsp. lactis Bl-04 (Prokaryotes > Bacteria > Actinomycetota > Bifidobacterium)
The steps and any description are KEGG's general ones. This genome's genes are matched to them by orthology.

Reactions
Ammonia => L-Glutamine. ATP + L-Glutamate + Ammonia <=> ADP + Orthophosphate + L-Glutamine (R00253, EC 6.3.1.2). Catalysed by glutamine synthetase: Balac_0698, Balac_1218.
L-Glutamate <=> Ammonia. L-Glutamate + NADP+ + H2O <=> 2-Oxoglutarate + Ammonia + NADPH + H+ (R00248, EC 1.4.1.13, 1.4.1.4). Catalysed by glutamate dehydrogenase (NADP+): Balac_0010; glutamate synthase (NADPH) large chain: Balac_0892; glutamate synthase (NADPH) small chain: gltD (Balac_0891).
L-Glutamine => L-Glutamate. 2 L-Glutamate + NADP+ <=> L-Glutamine + 2-Oxoglutarate + NADPH + H+ (R00114, EC 1.4.1.13). Catalysed by glutamate synthase (NADPH) large chain: Balac_0892; glutamate synthase (NADPH) small chain: gltD.
CO2 => HCO3-. HCO3- + H+ <=> CO2 + H2O (R10092, EC 4.2.1.1). Catalysed by carbonic anhydrase: Balac_0058.

Compounds on the reference map, across all species
Oxygen; CO2; Ammonia; L-Glutamate; Formate; L-Glutamine; Nitrite; Carbamoyl phosphate; Hydroxylamine; Nitrate; HCO3-; Formamide; Nitric oxide; Nitrogen; Nitrile; Nitrous oxide; Cyanate; Carbamate; Hydrazine; Nitroalkane

The pathway described above: Nitrogen metabolism - Bifidobacterium animalis subsp. lactis Bl-04
KEGG pathway blc00910
Class: Metabolism > Energy metabolism

The biological process of the nitrogen cycle is a complex interplay among different microorganisms catalyzing different reactions, where nitrogen is found in various oxidation states ranging from +5 in nitrate to -3 in ammonia. The core nitrogen cycle involves four reduction pathways and two oxidation pathways. Nitrogen fixation is the process of reducing atmospheric molecular nitrogen to ammonia, a biologically useful reduced form incorporated into amino acids and other vital compounds. The ability of fixing atmospheric nitrogen by the nitrogenase enzyme complex is present in restricted prokaryotes (diazotrophs). The other reduction pathways are assimilatory nitrate reduction and dissimilatory nitrate reduction both for conversion to ammonia, and denitrification. Denitrification is a respiration in which nitrate or nitrite is reduced as a terminal electron acceptor under low oxygen or anoxic conditions, producing gaseous nitrogen compounds (N2, NO and N2O) to the atmosphere. The two oxidation pathways are nitrification and anaerobic ammonium oxidation (anammox). Nitrification is the oxidation of ammonia (NH3) with oxygen into nitrite followed by the oxidation of nitrite into nitrate. The first step is performed by ammonia-oxidizing microorganisms (e.g., Nitrosomonas and Nitrosococcus) and the second step by nitrite-oxidizing microorganisms (e.g., Nitrobacter). Anammox is a biochemical process of oxidizing ammonium (NH4+) into dinitrogen gas (N2) using nitrite as an electron acceptor. It occurs in the anammoxosome, a membrane bound compartment inside the cytoplasm, of anammox bacteria (e.g., Planctomycetes).

Related pathways
Arginine biosynthesis; Alanine, aspartate and glutamate metabolism; Cyanoamino acid metabolism; Glyoxylate and dicarboxylate metabolism; Methane metabolism; Other carbon fixation pathways
